Organism: Glycine max
Source: MapMan bin assignment (PLAZA 5.0)

Genes assigned to this bin (2):
- LOC100783752 (uncharacterized LOC100783752)
- LOC100803145 (nuclear pore complex protein NUP35)

MapMan bin: Protein translocation > nucleus > nucleocytoplasmic transport > nuclear pore complex (NPC) > central subcomplex > nucleoporin (NUP35)
Identifier: 23.5.1.1.6.5
Parent bin: Protein translocation > nucleus > nucleocytoplasmic transport > nuclear pore complex (NPC) > central subcomplex
